# RNA biosynthesis > organelle machinery > transcriptional regulation > transcription factor (mTERF)

Organism: Avicennia marina
Source: MapMan bin assignment (PLAZA 5.0)

Genes assigned to this bin (26):
MSTRG.19897, MSTRG.9702, MSTRG.21720, MSTRG.1012, MSTRG.22146, MSTRG.14816, MSTRG.30, MSTRG.15567, MSTRG.6985, MSTRG.6470, MSTRG.20083, MSTRG.712, MSTRG.14787, MSTRG.10408, MSTRG.11333, MSTRG.24467, MSTRG.1015, MSTRG.25046, MSTRG.1776, MSTRG.14895, MSTRG.28157, MSTRG.17417, MSTRG.18181, MSTRG.24970, MSTRG.22148,
MSTRG.22445

Identifier: 15.6.2.2
Parent bin: RNA biosynthesis > organelle machinery > transcriptional regulation
